Organism: Oryza glaberrima. Proteins placed by automatic annotation (unreviewed entries).

Sub-pathway: succinate from succinyl-CoA (ligase route)
Step 1 of 1: succinate--CoA ligase (ADP-forming) (EC 6.2.1.5). Genes: LOC127762218 (I1P2B6), ORGLA07G0254800 (I1QEK6)
  succinate + ATP + CoA = succinyl-CoA + ADP + phosphate [RHEA:17661]

Sub-pathway: fumarate from succinate (eukaryal route)
Step 1 of 1: succinate dehydrogenase (EC 1.3.5.1). Genes: LOC127779182 (I1Q7V9), LOC127781942 (I1QF76), LOC127785364 (I1QNE9)
  a quinone + succinate = fumarate + a quinol [RHEA:40523]

Pathway: tricarboxylic acid cycle (carbohydrate metabolism) in Oryza glaberrima.
